AGORA2 Pediococcus acidilactici ERR2221294: Arginine and proline metabolism
Organism: Pediococcus acidilactici ERR2221294
8 reactions and 8 genes.
Reactions are grouped by the subsystem they have in other AGORA2 strains.

- 5-Deoxyadenosine + H2O -> 5-deoxyribose + Adenine in the cytoplasm. 5-deoxyadenosine nuclosidase, no gene assigned.
- agmatinium(2+) + H2O -> N-Carbamoylputrescine + Ammonium in the cytoplasm. Agmantine deiminase (EC 3.5.3.12), encoded by ERR2221294.contigs.RAST.CDS.142 or ERR2221294.contigs.RAST.CDS.141.
- L-arginine + H2O -> L-citrulline + Ammonium in the cytoplasm. Arginine deiminase (EC 3.5.3.6), encoded by ERR2221294.contigs.RAST.CDS.1300.
- ATP + CO2 + Ammonium <-> ADP + Carbamoyl phosphate + 2 H+ in the cytoplasm. Carbamate kinase (EC 2.7.2.2), encoded by ERR2221294.contigs.RAST.CDS.1299.
- 2-Oxoglutarate + erythro-4-hydroxy-L-glutamate(1-) -> 4-hydroxy-2-oxoglutarate(2-) + L-glutamate in the cytoplasm. L-Erythro-4-Hydroxyglutamate:2-Oxoglutarate Aminotransferase (EC 2.6.1.1), encoded by ERR2221294.contigs.RAST.CDS.1089 or ERR2221294.contigs.RAST.CDS.1463.
- 5-Methylthioadenosine + H2O -> 5-Methylthio-D-ribose + Adenine in the cytoplasm. methylthioadenosine nucleosidase (EC 3.2.2.16), encoded by ERR2221294.contigs.RAST.CDS.1394 and ERR2221294.contigs.RAST.CDS.1394.
- NADP+ + L-proline <-> 1-Pyrroline-5-carboxylate + 2 H+ + NADPH in the cytoplasm. L-ProlineNADP+ 5-oxidoreductase (EC 1.5.1.2), encoded by ERR2221294.contigs.RAST.CDS.401.
- NAD+ + L-proline -> 1-Pyrroline-5-carboxylate + 2 H+ + NADH in the cytoplasm. L-ProlineNAD+ 5-Oxidoreductase (EC 1.5.1.2, 1.5.99.8), encoded by ERR2221294.contigs.RAST.CDS.401.